AGORA2 Fusobacterium nucleatum subsp vincentii 4 1 13: Nucleotide salvage pathway
Organism: Fusobacterium nucleatum subsp vincentii 4 1 13
4 reactions and 5 genes.

1. Adenine Phosphoribosyltransferase, EC 2.4.2.7, 2.4.2.8
   Adenine + 5-Phospho-alpha-D-ribose 1-diphosphate -> AMP + Diphosphate  (cytosol)
   Genes: 469606.3.peg.2048 or 469606.3.peg.662

2. Guanine Phosphoribosyltransferase, EC 2.4.2.22, 2.4.2.7, 2.4.2.8
   Guanine + 5-Phospho-alpha-D-ribose 1-diphosphate -> GMP + Diphosphate  (cytosol)
   Genes: 469606.3.peg.570

3. Hypoxanthine Phosphoribosyltransferase (Hypoxanthine), EC 2.4.2.8
   Hypoxanthine + 5-Phospho-alpha-D-ribose 1-diphosphate -> IMP + Diphosphate  (cytosol)
   Genes: 469606.3.peg.570

4. uracil phosphoribosyltransferase, EC 2.4.2.9
   5-Phospho-alpha-D-ribose 1-diphosphate + uracil -> Diphosphate + UMP  (cytosol)
   Genes: 469606.3.peg.2092 or (469606.3.peg.2092 and 469606.3.peg.91)

Genes: 469606.3.peg.2048, 469606.3.peg.662, 469606.3.peg.570, 469606.3.peg.2092, 469606.3.peg.91